Path2Models BMID000000142229: Lysine biosynthesis
Organism: Marinobacter sp. BSs20148
16 reactions and 20 genes.
The model assigns no subsystems; reactions are grouped by the KEGG pathway of their KEGG reaction, so a group may be only a fragment of its pathway. Arrows are two-way because the pipeline did not curate directions.

- ATP + L-aspartate(1-) <-> 4-phosphonato-L-aspartic acid(2-) + ADP in the intracellular. ATP:L-aspartate 4-phosphotransferase (EC 2.7.2.4), encoded by MRBBS_0174 or MRBBS_1484.
- H(+) + 4-phosphonato-L-aspartic acid(2-) + NADPH <-> L-aspartate 4-semialdehyde + NADP(+) + phosphate in the intracellular. L-Aspartate-4-semialdehyde:NADP+ oxidoreductase (phosphorylating) (EC 1.2.1.11), encoded by MRBBS_2130.
- H(+) + NADH(2-) + L-aspartate 4-semialdehyde <-> L-homoserine zwitterion + NAD(+) in the intracellular. L-Homoserine:NAD+ oxidoreductase (EC 1.1.1.3), encoded by MRBBS_0947.
- H(+) + L-aspartate 4-semialdehyde + NADPH <-> L-homoserine zwitterion + NADP(+) in the intracellular. L-homoserine:NADP+ oxidoreductase (EC 1.1.1.3), encoded by MRBBS_0947.
- H(+) + NADPH + (S)-2,3-dihydrodipicolinate <-> (S)-2,3,4,5-tetrahydrodipicolinate(2-) + NADP(+) in the intracellular. 2,3,4,5-Tetrahydrodipicolinate:NADP+ oxidoreductase (EC 1.3.1.26), encoded by MRBBS_3350.
- H2O + NADP(+) + meso-2,6-diaminopimelic acid dizwitterion <-> H(+) + NH4(+) + (S)-2-amino-6-oxopimelate + NADPH in the intracellular. meso-2,6-diaminoheptanedioate:NADP+ oxidoreductase (deaminating) (EC 1.4.1.16), encoded by MRBBS_3827.
- H(+) + NADH(2-) + (S)-2,3-dihydrodipicolinate <-> (S)-2,3,4,5-tetrahydrodipicolinate(2-) + NAD(+) in the intracellular. 2,3,4,5-Tetrahydrodipicolinate:NAD+ oxidoreductase (EC 1.3.1.26), encoded by MRBBS_3350.
- H2O + (S)-2,3,4,5-tetrahydrodipicolinate(2-) + succinyl-CoA(5-) <-> CoA + L-2-succinylamino-6-oxoheptanedioate(3-) in the intracellular. Succinyl-CoA:2,3,4,5-tetrahydropyridine-2,6-dicarboxylate N-succinyltransferase (EC 2.3.1.117), encoded by MRBBS_1149.
- L-2-succinylamino-6-oxoheptanedioate(3-) + L-glutamate <-> N-(3-carboxylatopropionyl)-LL-2,6-diaminopimelate(2-) + 2-oxoglutarate in the intracellular. N-Succinyl-L-2,6-diaminoheptanedioate:2-oxoglutarate amino-transferase (EC 2.6.1.17), encoded by MRBBS_1151 or MRBBS_3290.
- succinate(2-) + (2S,6S)-2,6-diaminopimelic acid dizwitterion <-> N-(3-carboxylatopropionyl)-LL-2,6-diaminopimelate(2-) + H2O in the intracellular. N-Succinyl-LL-2,6-diaminoheptanedioate amidohydrolase (EC 3.5.1.18), encoded by MRBBS_0083 or MRBBS_1148.
- pyruvate + L-aspartate 4-semialdehyde <-> H(+) + H2O + (4S)-4-hydroxy-2,3,4,5-tetrahydro-(2S)-dipicolinate in the intracellular. L-aspartate-4-semialdehyde hydro-lyase [adding pyruvate and cyclizing; (2S,4S)-4-hydroxy-2,3,4,5-tetrahydrodipicolinate-forming] (EC 4.3.3.-, 4.3.3.7), encoded by MRBBS_2301 or MRBBS_3766.
- H(+) + UDP-N-acetylmuramoyl-L-alanyl-D-glutamyl-6-carboxy-L-lysyl-D-alanyl-D-alanine + ADP + phosphate <-> UDP-N-acetylmuramoyl-L-alanyl-D-gamma-glutamyl-meso-2,6-diaminoheptanedioate(4-) + ATP + D-alanyl-D-alanine in the intracellular. UDP-N-acetylmuramoyl-L-alanyl-D-glutamyl-meso-2,6-diaminoheptanedioate:D-alanyl-D-alanine ligase(ADP-forming) (EC 6.3.2.10, 6.3.2.15), encoded by MRBBS_0767.
- H(+) + UDP-N-acetylmuramoyl-L-alanyl-D-gamma-glutamyl-meso-2,6-diaminoheptanedioate(4-) + ADP + phosphate <-> ATP + meso-2,6-diaminopimelic acid dizwitterion + UDP-N-acetylmuramoyl-L-alanyl-D-glutamate(4-) in the intracellular. UDP-N-acetylmuramoyl-L-alanyl-D-glutamate:(L)-meso-2,6-diaminoheptanedioate gamma-ligase (ADP-forming) (EC 6.3.2.13), encoded by MRBBS_0766.
- (2S,6S)-2,6-diaminopimelic acid dizwitterion <-> meso-2,6-diaminopimelic acid dizwitterion in the intracellular. LL-2,6-Diaminoheptanedioate 2-epimerase (EC 5.1.1.7), encoded by MRBBS_0506.
- H(+) + meso-2,6-diaminopimelic acid dizwitterion <-> CO(2) + L-lysinium(1+) in the intracellular. meso-2,6-diaminoheptanedioate carboxy-lyase (L-lysine-forming) (EC 4.1.1.20), encoded by MRBBS_0505.
- H2O + but-1-ene-1,2,4-tricarboxylate <-> (2R)-homocitrate in the intracellular. 2-Hydroxybutane-1,2,4-tricarboxylate hydro-lyase (EC 4.2.1.114, 4.2.1.36, 4.2.1.79), encoded by MRBBS_1923 or MRBBS_2223 or MRBBS_3639.